A KEGG organism pathway
Organism: Xanthomonas arboricola (Prokaryotes > Bacteria > other Gammaproteobacteria > Xanthomonas)
Derived from the reference map by orthology, which does not show that the pathway is active here.

Reaction sequence 1:
(1) UDP => dUDP. dUDP + Thioredoxin disulfide + H2O <=> Thioredoxin + UDP (R02018, EC 1.17.4.1). Catalysed by ribonucleoside-diphosphate reductase alpha chain: XB05_15450; ribonucleoside-diphosphate reductase beta chain: XB05_15445.
(2) dUDP <=> dUTP. ATP + dUDP <=> ADP + dUTP (R02331, EC 2.7.4.6). Catalysed by nucleoside-diphosphate kinase: XB05_05485.
(3) dUTP => dUMP. dUTP + H2O <=> dUMP + Diphosphate (R02100, EC 3.6.1.23). Catalysed by dUTP diphosphatase: XB05_14525.
(4) dUMP => dTMP. dUMP + 5,10-Methylenetetrahydrofolate <=> Dihydrofolate + dTMP (R02101, EC 2.1.1.45). Catalysed by thymidylate synthase: XB05_21145.
(5) dTMP => dTDP. ATP + dTMP <=> ADP + dTDP (R02094, EC 2.7.4.9). Catalysed by dTMP kinase: XB05_14970.
(6) dTDP <=> dTTP. ATP + dTDP <=> ADP + dTTP (R02093, EC 2.7.4.6). Catalysed by nucleoside-diphosphate kinase: XB05_05485.

Reaction sequence 2:
(1) UMP <=> UDP. ATP + UMP <=> ADP + UDP (R00158, EC 2.7.4.22). Catalysed by uridylate kinase: XB05_02085.
(2) UDP <=> UTP. ATP + UDP <=> ADP + UTP (R00156, EC 2.7.4.6). Catalysed by nucleoside-diphosphate kinase: XB05_05485.
(3) UTP => CTP. ATP + UTP + Ammonia <=> ADP + Orthophosphate + CTP (R00571, EC 6.3.4.2). Catalysed by CTP synthase: pyrG (XB05_03635). Alternatively: ATP + UTP + L-Glutamine + H2O <=> ADP + Orthophosphate + CTP + L-Glutamate (R00573, EC 6.3.4.2). Catalysed by CTP synthase: pyrG.
(4) CTP <=> CDP. ATP + CDP <=> ADP + CTP (R00570, EC 2.7.4.6). Catalysed by nucleoside-diphosphate kinase: XB05_05485.

Reaction sequence 3:
(1) ADP => dADP. dADP + Thioredoxin disulfide + H2O <=> Thioredoxin + ADP (R02017, EC 1.17.4.1). Catalysed by ribonucleoside-diphosphate reductase alpha chain: XB05_15450; ribonucleoside-diphosphate reductase beta chain: XB05_15445.
(2) dADP => dATP. ATP + dADP <=> ADP + dATP (R01137, EC 2.7.4.6). Catalysed by nucleoside-diphosphate kinase: XB05_05485.
(3) New starting compound: GDP => dGDP. dGDP + Thioredoxin disulfide + H2O <=> GDP + Thioredoxin (R02019, EC 1.17.4.1). Catalysed by ribonucleoside-diphosphate reductase alpha chain: XB05_15450; ribonucleoside-diphosphate reductase beta chain: XB05_15445.
(4) dGDP => dGTP. ATP + dGDP <=> ADP + dGTP (R01857, EC 2.7.4.6). Catalysed by nucleoside-diphosphate kinase: XB05_05485.
(5) New starting compound: CDP => dCDP. dCDP + Thioredoxin disulfide + H2O <=> Thioredoxin + CDP (R02024, EC 1.17.4.1). Catalysed by ribonucleoside-diphosphate reductase alpha chain: XB05_15450; ribonucleoside-diphosphate reductase beta chain: XB05_15445.
(6) dCDP <=> dCTP. ATP + dCDP <=> ADP + dCTP (R02326, EC 2.7.4.6). Catalysed by nucleoside-diphosphate kinase: XB05_05485.
(7) New starting compound: UDP => dUDP. Reaction R02018 (XB05_15450, XB05_15445), as in step 1 of reaction sequence 1.
(8) dUDP <=> dUTP. Reaction R02331 (XB05_05485), as in step 2 of reaction sequence 1.

Reaction sequence 4:
(1) L-Glutamine => Carbamoyl phosphate. 2 ATP + L-Glutamine + HCO3- + H2O <=> 2 ADP + Orthophosphate + L-Glutamate + Carbamoyl phosphate (R00575, EC 6.3.5.5). Catalysed by carbamoyl-phosphate synthase large subunit: carB (XB05_04445); carbamoyl-phosphate synthase small subunit: XB05_04435.
(2) Carbamoyl phosphate => N-Carbamoyl-L-aspartate. Carbamoyl phosphate + L-Aspartate <=> Orthophosphate + N-Carbamoyl-L-aspartate (R01397, EC 2.1.3.2). Catalysed by aspartate carbamoyltransferase catalytic subunit: pyrB (XB05_09325).
(3) N-Carbamoyl-L-aspartate <=> (S)-Dihydroorotate. (S)-Dihydroorotate + H2O <=> N-Carbamoyl-L-aspartate (R01993, EC 3.5.2.3). Catalysed by dihydroorotase: XB05_06875.
(4) (S)-Dihydroorotate <=> Orotate. (S)-Dihydroorotate + Quinone <=> Orotate + Hydroquinone (R01868, EC 1.3.5.2). Catalysed by dihydroorotate dehydrogenase: XB05_04080.
(5) Orotate + 5-Phospho-alpha-D-ribose 1-diphosphate <=> Orotidine 5'-phosphate. Orotidine 5'-phosphate + Diphosphate <=> Orotate + 5-Phospho-alpha-D-ribose 1-diphosphate (R01870, EC 2.4.2.10). Catalysed by orotate phosphoribosyltransferase: pyrE (XB05_14470).
(6) Orotidine 5'-phosphate => UMP. Orotidine 5'-phosphate <=> UMP + CO2 (R00965, EC 4.1.1.23). Catalysed by orotidine-5'-phosphate decarboxylase: XB05_16200.

Further reactions:
- 3-Oxopropanoate => 3-Hydroxypropanoate. 3-Hydroxypropanoate + NADP+ <=> 3-Oxopropanoate + NADPH + H+ (R09289, EC 1.1.1.-). Catalysed by 3-hydroxypropanoate dehydrogenase: XB05_19775.
- Uracil => UMP. UMP + Diphosphate <=> Uracil + 5-Phospho-alpha-D-ribose 1-diphosphate (R00966, EC 2.4.2.9). Catalysed by uracil phosphoribosyltransferase: XB05_07510.
- UMP => Uridine. UMP + H2O <=> Uridine + Orthophosphate (R00963, EC 3.1.3.5). Catalysed by 5'-nucleotidase: XB05_03090; 5'/3'-nucleotidase: XB05_03680.
- UMP => Uracil. UMP + H2O <=> Uracil + D-Ribose 5-phosphate (R12955, EC 3.2.2.10). Catalysed by pyrimidine/purine-5'-nucleotide nucleosidase: XB05_08045.
- dUMP => dUDP. ATP + dUMP <=> ADP + dUDP (R02098, EC 2.7.4.9). Catalysed by dTMP kinase: XB05_14970.
- dUMP => Deoxyuridine. dUMP + H2O <=> Deoxyuridine + Orthophosphate (R02102, EC 3.1.3.5). Catalysed by 5'-nucleotidase: XB05_03090; 5'/3'-nucleotidase: XB05_03680.
- Deoxyuridine => dUMP. ATP + Deoxyuridine <=> ADP + dUMP (R02099, EC 2.7.1.21). Catalysed by thymidine kinase: XB05_16275.
- dTMP => Thymidine. dTMP + H2O <=> Thymidine + Orthophosphate (R01569, EC 3.1.3.5). Catalysed by 5'-nucleotidase: XB05_03090; 5'/3'-nucleotidase: XB05_03680.
- Thymidine => dTMP. ATP + Thymidine <=> ADP + dTMP (R01567, EC 2.7.1.21). Catalysed by thymidine kinase: XB05_16275.
- dTMP => Thymine. dTMP + H2O <=> Thymine + 2-Deoxy-D-ribose 1-phosphate (R12956, EC 3.2.2.10). Catalysed by pyrimidine/purine-5'-nucleotide nucleosidase: XB05_08045.
- dTTP => dTMP. dTTP + H2O <=> dTMP + Diphosphate (R11323, EC 3.6.1.9, 3.6.1.-). Catalysed by nucleoside triphosphate diphosphatase: XB05_09995; nucleoside triphosphate pyrophosphatase: XB05_08685.
- UTP => UMP. UTP + H2O <=> UMP + Diphosphate (R00662, EC 3.6.1.9, 3.6.1.-). Catalysed by nucleoside triphosphate diphosphatase: XB05_09995; nucleoside triphosphate pyrophosphatase: XB05_08685; UTP pyrophosphatase: XB05_01725.
- CTP => CMP. CTP + H2O <=> CMP + Diphosphate (R00515, EC 3.6.1.9, 3.6.1.-). Catalysed by nucleoside triphosphate diphosphatase: XB05_09995; nucleoside triphosphate pyrophosphatase: XB05_08685.
- CMP => Cytosine. CMP + H2O <=> Cytosine + D-Ribose 5-phosphate (R00510, EC 3.2.2.10). Catalysed by pyrimidine/purine-5'-nucleotide nucleosidase: XB05_08045.
- Cytosine => Uracil. Cytosine + H2O <=> Uracil + Ammonia (R00974, EC 3.5.4.1). Catalysed by cytosine/creatinine deaminase: XB05_20585.
- CMP => Cytidine. CMP + H2O <=> Cytidine + Orthophosphate (R00511, EC 3.1.3.5). Catalysed by 5'-nucleotidase: XB05_03090; 5'/3'-nucleotidase: XB05_03680.
- CMP <=> CDP. ATP + CMP <=> ADP + CDP (R00512, EC 2.7.4.25). Catalysed by CMP/dCMP kinase: XB05_06565.
- dCMP => Deoxycytidine. dCMP + H2O <=> Deoxycytidine + Orthophosphate (R01664, EC 3.1.3.5). Catalysed by 5'-nucleotidase: XB05_03090; 5'/3'-nucleotidase: XB05_03680.
- dCMP <=> dCDP. ATP + dCMP <=> ADP + dCDP (R01665, EC 2.7.4.25). Catalysed by CMP/dCMP kinase: XB05_06565.
- 2'-Deoxy-5-hydroxymethylcytidine-5'-diphosphate => 2'-Deoxy-5-hydroxymethylcytidine-5'-triphosphate. 2'-Deoxy-5-hydroxymethylcytidine-5'-diphosphate + ATP <=> 2'-Deoxy-5-hydroxymethylcytidine-5'-triphosphate + ADP (R00139, EC 2.7.4.6). Catalysed by nucleoside-diphosphate kinase: XB05_05485.
- dCTP => dUTP. dCTP + H2O <=> dUTP + Ammonia (R02325, EC 3.5.4.13). Catalysed by dCTP deaminase: dcd (XB05_08510).
- 5-Methylcytosine => Thymine. 5-Methylcytosine + H2O <=> Thymine + Ammonia (R01411, EC 3.5.4.1). Catalysed by cytosine/creatinine deaminase: XB05_20585.
- 3'-UMP => Uridine. 3'-UMP + H2O <=> Uridine + Orthophosphate (R01877, EC 3.1.3.6). Catalysed by 5'/3'-nucleotidase: XB05_03680.
- 3'-CMP => Cytidine. 3'-CMP + H2O <=> Cytidine + Orthophosphate (R02370, EC 3.1.3.6). Catalysed by 5'/3'-nucleotidase: XB05_03680.

Compounds on the reference map, across all species:
UDP; DNA; RNA; CMP; CTP; L-Glutamine; UTP; Urea; beta-Alanine; UMP; Uracil; CDP; 5-Phospho-alpha-D-ribose 1-diphosphate; Carbamoyl phosphate; Thymine; Thymidine; 3-Oxopropanoate; dCMP; Orotate; Uridine; (S)-Dihydroorotate; dTDP; dTMP; dUMP; Cytosine; Malonate; 5,6-Dihydrouracil; N-Carbamoyl-L-aspartate; dCTP; dTTP; dUTP; Cytidine; Deoxyuridine; 2-Deoxy-D-ribose 1-phosphate; dCDP; Barbiturate; Deoxycytidine; 3',5'-Cyclic CMP; 3-Hydroxypropanoate; Orotidine 5'-phosphate; Pseudouridine 5'-phosphate; (R)-3-Amino-2-methylpropanoate; dUDP; 3'-UMP; Carbamate; Pseudouridine; Methylmalonate; 2',3'-Cyclic CMP; 2',3'-Cyclic UMP; 5-Methylcytosine; 3-Ureidopropionate; 5-Hydroxymethyldeoxycytidylate; 5-Methylbarbiturate; 3'-CMP; P1,P4-Bis(5'-uridyl) tetraphosphate; 2'-Deoxy-5-hydroxymethylcytidine-5'-diphosphate; 2'-Deoxy-5-hydroxymethylcytidine-5'-triphosphate; 3-Oxo-3-ureidopropanoate; (Z)-3-Ureidoacrylate peracid; (Z)-3-Peroxyaminoacrylate; Aminoacrylate; Ureidoacrylate; 3-Oxo-3-ureidoisobutyrate; (R)-5,6-Dihydrothymine; (R)-3-Ureidoisobutyrate; 3',5'-Cyclic UMP

Name of this pathway: Pyrimidine metabolism - Xanthomonas arboricola
KEGG pathway xar00240
Class: Metabolism > Nucleotide metabolism

Modules complete in this genome:
- Pyrimidine ribonucleotide biosynthesis, UMP => UDP/UTP,CDP/CTP (M00052)
- Deoxyribonucleotide biosynthesis, ADP/GDP/CDP/UDP => dATP/dGTP/dCTP/dUTP (M00053)
- Pyrimidine deoxyribonucleotide biosynthesis, UDP => dTTP (M00938)

Related pathways:
- Pentose phosphate pathway; Arginine biosynthesis; Alanine, aspartate and glutamate metabolism; Valine, leucine and isoleucine degradation; beta-Alanine metabolism
